Organism: Lactococcus hircilactis. Proteins placed by automatic annotation (unreviewed entries).

Sub-pathway: S-adenosyl-L-methionine from L-methionine
Step 1 of 1: methionine adenosyltransferase (EC 2.5.1.6). Genes: metK (GHI93_08985, A0A7X2D0M1)
  L-methionine + ATP + H2O = S-adenosyl-L-methionine + phosphate + diphosphate [RHEA:21080]

Pathway: S-adenosyl-L-methionine biosynthesis (amino-acid biosynthesis) in Lactococcus hircilactis.
